# Multi-process regulation > Rop-GTPase regulatory system > small GTPase (ROP)

Organism: Calamus simplicifolius
Source: MapMan bin assignment (PLAZA 5.0)

Genes assigned to this bin (10):
CALSI_Maker00048085, CALSI_Maker00017204, CALSI_Maker00027182, CALSI_Maker00015932, CALSI_Maker00015935, CALSI_Maker00026534, CALSI_Maker00032667, CALSI_Maker00011343, CALSI_Maker00016506, CALSI_Maker00035491

Identifier: 27.4.1
Parent bin: Multi-process regulation > Rop-GTPase regulatory system
